Organism: Solanum lycopersicum

Ligands in cell-cell communication lists:
- K4B533: listed by PlantPhoneDB; from orthologs
- K4BK71: listed by PlantPhoneDB; from orthologs
- K4BK72: listed by PlantPhoneDB; from orthologs
- K4CFW2: listed by PlantPhoneDB; from orthologs
- K4CUX1: listed by PlantPhoneDB; from orthologs
- K4CVA5: listed by PlantPhoneDB; from orthologs
- K4DGY6: listed by PlantPhoneDB; from orthologs

Receptor: K4ASR1